UDP-N-acetyl-alpha-D-glucosamine biosynthesis in Staphylococcus shinii

Class: Nucleotide-sugar biosynthesis. Proteins placed by automatic annotation (unreviewed entries).

Sub-pathway: UDP-N-acetyl-alpha-D-glucosamine from N-acetyl-alpha-D-glucosamine 1-phosphate
Step 1 of 1: UDP-N-acetylglucosamine diphosphorylase (EC 2.7.7.23); glucosamine-1-phosphate N-acetyltransferase (EC 2.3.1.157). Genes: glmU (BU112_03890, A0A418IHH3)
  N-acetyl-alpha-D-glucosamine 1-phosphate + UTP + H(+) = UDP-N-acetyl-alpha-D-glucosamine + diphosphate [RHEA:13509]
  alpha-D-glucosamine 1-phosphate + acetyl-CoA = N-acetyl-alpha-D-glucosamine 1-phosphate + CoA + H(+) [RHEA:13725]
